EMBL GEMs Nioella nitratireducens SSW136: Pentose phosphate pathway
Organism: Nioella nitratireducens SSW136
13 reactions and 10 genes.
The model file names no subsystems; reactions are grouped by the subsystem or pathway that their identifiers have in BiGG, VMH, KEGG or MetaCyc, so a group may be only a fragment of its pathway.

1. Sedoheptulose 1,7-bisphosphate D-glyceraldehyde-3-phosphate-lyase, EC 4.1.2.13
   Sedoheptulose 1,7-bisphosphate <-> Dihydroxyacetone phosphate + D-Erythrose 4-phosphate  (cytosol)
   Genes: WP_071674889.1

2. Transaldolase, EC 2.2.1.2
   Glyceraldehyde 3-phosphate + Sedoheptulose 7-phosphate <-> D-Erythrose 4-phosphate + D-Fructose 6-phosphate  (cytosol)
   Genes: WP_071672910.1

3. Transketolase, EC 2.2.1.1
   D-Erythrose 4-phosphate + D-Xylulose 5-phosphate <-> D-Fructose 6-phosphate + Glyceraldehyde 3-phosphate  (cytosol)
   Genes: WP_071674904.1

4. Transketolase, EC 2.2.1.1
   Alpha-D-Ribose 5-phosphate + D-Xylulose 5-phosphate <-> Glyceraldehyde 3-phosphate + Sedoheptulose 7-phosphate  (cytosol)
   Genes: WP_071674904.1

5. Glucose 6-phosphate dehydrogenase, EC 1.1.1.49
   D-Glucose 6-phosphate + NADP+ <-> 6-phospho-D-glucono-1,5-lactone + H+ + NADPH  (cytosol)
   Genes: WP_071673324.1

6. 6-phosphogluconolactonase, EC 3.1.1.31
   6-phospho-D-glucono-1,5-lactone + H2O -> 6-Phospho-D-gluconate + H+  (cytosol)
   Genes: WP_071673323.1

7. 6-phosphogluconate dehydratase, EC 4.2.1.12
   6-Phospho-D-gluconate -> 2-Dehydro-3-deoxy-D-gluconate 6-phosphate + H2O  (cytosol)
   Genes: WP_071675356.1

8. 2-dehydro-3-deoxy-phosphogluconate aldolase, EC 4.1.2.55
   2-Dehydro-3-deoxy-D-gluconate 6-phosphate -> Glyceraldehyde 3-phosphate + Pyruvate  (cytosol)
   Genes: WP_071675357.1

9. Glucose 6 phosphate isomerase, EC 5.3.1.9
   D-Glucose 6-phosphate <-> Beta D glucose 6 phosphate  (cytosol)
   Genes: WP_071673322.1

10. Beta-D-Glucose-6-phosphate NADP+ 1-oxoreductase, EC 1.1.1.49
   NADP+ + Beta D glucose 6 phosphate -> 6-phospho-D-glucono-1,5-lactone + H+ + NADPH  (cytosol)
   Genes: WP_071673324.1

11. Ribose-5-phosphate isomerase, EC 5.3.1.6
   Alpha-D-Ribose 5-phosphate <-> D-Ribulose 5-phosphate  (cytosol)
   Genes: WP_071674727.1

12. Ribulose 5-phosphate 3-epimerase, EC 5.1.3.1
   D-Ribulose 5-phosphate <-> D-Xylulose 5-phosphate  (cytosol)
   Genes: WP_071673146.1

13. Sedoheptulose-bisphosphatase, EC 3.1.3.37
   H2O + Sedoheptulose 1,7-bisphosphate -> Phosphate + Sedoheptulose 7-phosphate  (cytosol)